Thyroid hormone signaling pathway - Eulemur rufifrons (Bennett's brown lemur)
KEGG pathway eruf04919
Organism: Eulemur rufifrons (Bennett's brown lemur) (Eukaryotes > Animals > Mammals > Primates)
Derived from the reference map by orthology, which does not show that the pathway is active here.
Only part of this genome's gene assignments is listed here.
Class: Organismal Systems > Endocrine system

Interactions and regulation (reference wiring, genes placed by orthology)
- Key: -> activation, -| inhibition, => induced expression, =| repressed expression, --- binding, -+- dissociation, ..> indirect effect, -/- lost interaction, ... state change.
- Triiodothyronine -> the complex of ITGB3/138380615 [ITGB3] + ITGAV
- the complex of ITGB3/138380615 [ITGB3] + ITGAV -> PLCB2 group (PLCB2, PLCB3, PLCB1, PLCB4, PLCD4, PLCD1, PLCD3, PLCE1, PLCG1, PLCG2, PLCZ1); HRAS/KRAS/NRAS (indirect effect)
- HRAS/KRAS/NRAS -> RAF1
- RAF1 -> MAP2K1/MAP2K2 (phosphorylation)
- MAP2K1/MAP2K2 -> MAPK3/MAPK1 (phosphorylation)
- MAPK3/MAPK1 -> STAT1; TP53; ESR1; THRB (phosphorylation)
- MAPK3/MAPK1 -> ATP1B4 group (ATP1B4, ATP1B3, ATP1B1, ATP1B2, FXYD2)
- PLCB2 group -> D-myo-Inositol 1,4,5-trisphosphate; Diacylglycerol
- Diacylglycerol -> PRKCA/PRKCB/PRKCG
- PRKCA/PRKCB/PRKCG -> MAPK3/MAPK1 (indirect effect)
- PRKCA/PRKCB/PRKCG -> SLC9A1 (phosphorylation)
- 3',5'-Cyclic AMP -> PRKACA/PRKACB
- PRKACA/PRKACB -> MAP2K1/MAP2K2
- the complex of NCOR1 + SIN3A + HDAC1/HDAC2/HDAC3 --- the complex of THRB + RXRA/RXRB/RXRG
- Triiodothyronine --- THRB
- Thyroxine -> the complex of ITGB3/138380615 [ITGB3] + ITGAV
- Calcium cation -> PRKCA/PRKCB/PRKCG
- the complex of KAT2B/KAT2A + NCOA1/NCOA2/NCOA3 + CREBBP/EP300 --- the complex of THRB + RXRA/RXRB/RXRG
- the complex of MED12 group (MED12, MED12L, MED13, MED13L, MED14, MED16, MED17, MED24, MED27, MED30) + MED12 group --- the complex of THRB + RXRA/RXRB/RXRG
- Triiodothyronine -> the complex of ITGB3/138380615 [ITGB3] + ITGAV
- the complex of ITGB3/138380615 [ITGB3] + ITGAV -> SRC
- SRC -> PIK3CA group (PIK3CA, PIK3CB, PIK3CD, PIK3R2, PIK3R1, 138390622 [PIK3R1_2_3]) (phosphorylation)
- PIK3CA group -> ATP1B4 group (indirect effect)
- PIK3CA group -> Phosphatidylinositol-3,4,5-trisphosphate
- PIK3CA group => RCAN2; HIF1A (indirect effect)
- Phosphatidylinositol-3,4,5-trisphosphate -> AKT2/AKT3/AKT1
- AKT2/AKT3/AKT1 -> TBC1D4; PFKFB2 (phosphorylation)
- AKT2/AKT3/AKT1 -| GSK3B; TSC2; BAD; FOXO1; CASP9 (phosphorylation)
- TSC2 -| RHEB
- RHEB -> MTOR
- GSK3B -| CTNNB1 (phosphorylation)
- HIF1A => SLC2A1; PFKP/PFKL/PFKM
- THRB => CCND1; GATA4; HIF1A; MYC; MYH6/138378268 [MYH6_7]; ATP2A3/ATP2A1/ATP2A2; PLN; WNT4; CTNNB1
- THRB -> PIK3CA group
- PDPK1 -> AKT2/AKT3/AKT1

Genes
- WNT4 (138389217): wingless-type MMTV integration site family, member 4 [K00408]
- PFKP (138375395): 6-phosphofructokinase 1 [K00850; EC 2.7.1.11]
- PFKL (138387795): 6-phosphofructokinase 1 [K00850; EC 2.7.1.11]
- PFKM (138397156): 6-phosphofructokinase 1 [K00850; EC 2.7.1.11]
- PIK3CA (138386476): phosphatidylinositol-4,5-bisphosphate 3-kinase catalytic subunit alpha/beta/delta [K00922; EC 2.7.1.153]
- PIK3CB (138386643): phosphatidylinositol-4,5-bisphosphate 3-kinase catalytic subunit alpha/beta/delta [K00922; EC 2.7.1.153]
- PIK3CD (138390436): phosphatidylinositol-4,5-bisphosphate 3-kinase catalytic subunit alpha/beta/delta [K00922; EC 2.7.1.153]
- PLCG1 (138401153): phosphatidylinositol phospholipase C, gamma-1 [K01116; EC 3.1.4.11]
- FXYD2 (138384784): sodium/potassium-transporting ATPase subunit gamma (FXYD domain-containing ion transport regulator 2) [K01538]
- ATP1B4 (138378475): sodium/potassium-transporting ATPase subunit beta [K01540]
- ATP1B3 (138386626): sodium/potassium-transporting ATPase subunit beta [K01540]
- ATP1B1 (138390714): sodium/potassium-transporting ATPase subunit beta [K01540]
- ATP1B2 (138392507): sodium/potassium-transporting ATPase subunit beta [K01540]
- DIO1 (138390650): type I thyroxine 5'-deiodinase [K01562; EC 1.21.99.4]
- CTNNB1 (138388100): catenin beta 1 [K02105]
- BAD (138385370): Bcl-2-antagonist of cell death [K02158]
- NOTCH1 (138388565): Notch 1 [K02599]
- PIK3R2 (138388382): phosphoinositide-3-kinase regulatory subunit alpha/beta/delta [K02649]
- 138390622: phosphoinositide-3-kinase regulatory subunit alpha/beta/delta [K02649]
- PIK3R1 (138398271): phosphoinositide-3-kinase regulatory subunit alpha/beta/delta [K02649]
- PRKCA (138392202): classical protein kinase C alpha type [K02677; EC 2.7.11.13]
- HRAS (138384729): GTPase HRas [K02833]
- GSK3B (138387912): glycogen synthase kinase 3 beta [K03083; EC 2.7.11.26]
- PRKACA (138389149): protein kinase A [K04345; EC 2.7.11.11]
- PRKACB (138389636): protein kinase A [K04345; EC 2.7.11.11]
- RAF1 (138392974): RAF proto-oncogene serine/threonine-protein kinase [K04366; EC 2.7.11.1]
- MAP2K1 (138392142): mitogen-activated protein kinase kinase 1 [K04368; EC 2.7.12.2]
- MAP2K2 (138390757): mitogen-activated protein kinase kinase 2 [K04369; EC 2.7.12.2]
- MAPK3 (138394041): mitogen-activated protein kinase 1/3 [K04371; EC 2.7.11.24]
- MAPK1 (138401920): mitogen-activated protein kinase 1/3 [K04371; EC 2.7.11.24]
- MYC (138381280): Myc proto-oncogene protein [K04377]
- CASP9 (138389168): caspase 9 [K04399; EC 3.4.22.62]
- TP53 (138391902): tumor protein p53 [K04451]
- AKT2 (138374757): RAC serine/threonine-protein kinase [K04456; EC 2.7.11.1]
- AKT3 (138393399): RAC serine/threonine-protein kinase [K04456; EC 2.7.11.1]
- AKT1 (138396936): RAC serine/threonine-protein kinase [K04456; EC 2.7.11.1]
- CREBBP (138394717): E1A/CREB-binding protein [K04498; EC 2.3.1.48]
- EP300 (138397459): E1A/CREB-binding protein [K04498; EC 2.3.1.48]
- CCND1 (138385387): G1/S-specific cyclin-D1 [K04503]
- NCOR1 (138391858): nuclear receptor co-repressor 1 [K04650]
- BMP4 (138380252): bone morphogenetic protein 4 [K04662]
- ACTG1 (138392272): actin beta/gamma 1 [K05692]
- ACTB (138394537): actin beta/gamma 1 [K05692]
- SRC (138401091): tyrosine-protein kinase Src [K05704; EC 2.7.10.2]
- SLC9A1 (138389273): solute carrier family 9 (sodium/hydrogen exchanger), member 1 [K05742]
- PLN (138395734): phospholamban [K05852]
- ATP2A3 (138391945): P-type Ca2+ transporter type 2A [K05853; EC 7.2.2.10]
- ATP2A1 (138394593): P-type Ca2+ transporter type 2A [K05853; EC 7.2.2.10]
- ATP2A2 (138401763): P-type Ca2+ transporter type 2A [K05853; EC 7.2.2.10]
- PLCD4 (138382628): phosphatidylinositol phospholipase C, delta [K05857; EC 3.1.4.11]
- PLCD1 (138388090): phosphatidylinositol phospholipase C, delta [K05857; EC 3.1.4.11]
- PLCD3 (138391660): phosphatidylinositol phospholipase C, delta [K05857; EC 3.1.4.11]
- PLCB2 (138376942): phosphatidylinositol phospholipase C, beta [K05858; EC 3.1.4.11]
- PLCB3 (138385371): phosphatidylinositol phospholipase C, beta [K05858; EC 3.1.4.11]
- PLCB1 (138400531): phosphatidylinositol phospholipase C, beta [K05858; EC 3.1.4.11]
- PLCB4 (138400764): phosphatidylinositol phospholipase C, beta [K05858; EC 3.1.4.11]
- PLCG2 (138402189): phosphatidylinositol phospholipase C, gamma-2 [K05859; EC 3.1.4.11]
- PLCE1 (138376055): phosphatidylinositol phospholipase C, epsilon [K05860; EC 3.1.4.11]
- PLCZ1 (138397042): phosphatidylinositol phospholipase C, zeta [K05861; EC 3.1.4.11]
- KAT2B (138388066): histone acetyltransferase [K06062; EC 2.3.1.48]
- KAT2A (138391597): histone acetyltransferase [K06062; EC 2.3.1.48]
- HDAC1 (138390563): histone deacetylase 1/2 [K06067; EC 3.5.1.98]
- HDAC2 (138395159): histone deacetylase 1/2 [K06067; EC 3.5.1.98]
- PDPK1 (138394731): 3-phosphoinositide dependent protein kinase-1 [K06276; EC 2.7.11.1]
- ITGAV (138397425): integrin alpha V [K06487]
- 138380615: integrin beta 3 [K06493]
- ITGB3 (138391685): integrin beta 3 [K06493]
- FOXO1 (138382987): forkhead box protein O1 [K07201]
- MTOR (138390449): serine/threonine-protein kinase mTOR [K07203; EC 2.7.11.1]
- TSC2 (138394746): tuberous sclerosis 2 [K07207]
- RHEB (138376899): Ras homolog enriched in brain [K07208]
- SLC2A1 (138389442): MFS transporter, SP family, solute carrier family 2 (facilitated glucose transporter), member 1 [K07299]
- DIO3 (138380848): thyroxine 5-deiodinase [K07754; EC 1.21.99.3]
- KRAS (138397627): GTPase KRas [K07827]
- NRAS (138390105): GTPase NRas [K07828]
- SLC16A10 (138395337): MFS transporter, MCT family, solute carrier family 16 (monocarboxylic acid transporters), member 10 [K08187]
- HIF1A (138380665): hypoxia-inducible factor 1 alpha [K08268]
- THRB (138388067): thyroid hormone receptor beta [K08362]
- RXRA (138388547): retinoid X receptor alpha [K08524]
- RXRB (138395866): retinoid X receptor beta [K08525]
- RXRG (138390218): retinoid X receptor gamma [K08526]
- ESR1 (138395799): estrogen receptor alpha [K08550]
- SLCO1C1 (138397045): solute carrier organic anion transporter family, member 1C [K08747]
- NCOA1 (138399416): nuclear receptor coactivator 1 [K09101; EC 2.3.1.48]
- GATA4 (138393586): GATA-binding protein 4 [K09183]
- STAT1 (138396299): signal transducer and activator of transcription 1 [K11220]
- NCOA2 (138381331): nuclear receptor coactivator 2 [K11255]
- NCOA3 (138400602): nuclear receptor coactivator 3 [K11256; EC 2.3.1.48]
- HDAC3 (138393099): histone deacetylase 3 [K11404; EC 3.5.1.98]
- SIN3A (138391741): paired amphipathic helix protein Sin3a [K11644]
- MED17 (138383925): mediator of RNA polymerase II transcription subunit 17 [K15133]
- MED30 (138381668): mediator of RNA polymerase II transcription subunit 30 [K15143]
- MED14 (138379144): mediator of RNA polymerase II transcription subunit 14 [K15156]
- MED16 (138391432): mediator of RNA polymerase II transcription subunit 16 [K15159]
- MED12 (138378628): mediator of RNA polymerase II transcription subunit 12 [K15162]
- MED12L (138385782): mediator of RNA polymerase II transcription subunit 12 [K15162]
- MED13 (138392047): mediator of RNA polymerase II transcription subunit 13 [K15164]
- MED13L (138401380): mediator of RNA polymerase II transcription subunit 13 [K15164]
- MED24 (138392106): mediator of RNA polymerase II transcription subunit 24 [K15167]
- MED27 (138387640): mediator of RNA polymerase II transcription subunit 27 [K15170]
- MYH6 (138378259): myosin heavy chain 6/7 [K17751]
- 138378268: myosin heavy chain 6/7 [K17751]
- TBC1D4 (138382642): TBC1 domain family member 4 [K17902]
- RCAN2 (138396054): calcipressin-2 [K17903]
- PFKFB2 (138375651): 6-phosphofructo-2-kinase / fructose-2,6-biphosphatase 2 [K19029; EC 2.7.1.105, 3.1.3.46]
- PRKCB (138394202): classical protein kinase C beta type [K19662; EC 2.7.11.13]
- PRKCG (138374514): classical protein kinase C gamma type [K19663; EC 2.7.11.13]
- NOTCH2 (138390871): Notch 2 [K20994]
- NOTCH3 (138389537): Notch 3 [K20995]
- NOTCH4 (138395248): Notch 4 [K20996]
